Organism: Lactuca sativa
Source: MapMan bin assignment (PLAZA 5.0)

Genes assigned to this bin (1):
- Lsat_1_v5_gn_4_85101

MapMan bin: Protein modification > lipidation > glycophosphatidylinositol (GPI) anchor addition > GPI pre-assembly > phosphoethanolamine transferase-II (PIG-F)
Identifier: 18.3.4.1.7
Parent bin: Protein modification > lipidation > glycophosphatidylinositol (GPI) anchor addition > GPI pre-assembly
